Pathway: Virion - Hepatitis viruses - Fusarium graminearum
KEGG pathway fgr03272
Organism: Fusarium graminearum (Eukaryotes > Fungi > Ascomycetes > Sordariomycetes)
Projected from a reference pathway through KEGG orthologs, so not all of it need apply to this organism.
Class: Genetic Information Processing > Information processing in viruses

[Genes]
FGSG_01703: pH-response regulator protein palA/rim-20 [K12200]
FGSG_05094: hypothetical protein [K19476]
FGSG_12578: hypothetical protein [K12197]
FGSG_10092: vacuolar sorting protein SNF7 [K12194]
FGSG_04259: hypothetical protein [K15053]
FGSG_10964: vacuolar protein sorting-associated protein 4 [K12196]
FGSG_02656: hypothetical protein [K12183]
